Nitrogen metabolism - Arcobacter cloacae
KEGG pathway aclo00910
Organism: Arcobacter cloacae (Prokaryotes > Bacteria > Campylobacterota > Arcobacter)
Genes are placed on KEGG's reference pathway by orthology. The organism may not use every step.
Class: Metabolism > Energy metabolism

Assimilatory nitrate reduction, nitrate => ammonia (module M00531, complete in this genome):
(1) Nitrate => Nitrite. Nitrite + H2O + 2 Oxidized ferredoxin <=> Nitrate + 2 Reduced ferredoxin (R00791, EC 1.7.7.2). Catalysed by ferredoxin-nitrate reductase: narB (ACLO_1976). Alternatively: Nitrite + Acceptor + H2O <=> Nitrate + Reduced acceptor (R00798, EC 1.7.99.-). Catalysed by nitrate reductase (cytochrome): napA (ACLO_0466); nitrate reductase (cytochrome), electron transfer subunit: napB (ACLO_0463).
(2) Nitrite => Ammonia. Ammonia + 3 NAD+ + 2 H2O <=> Nitrite + 3 NADH + 3 H+ (R00787, EC 1.7.1.4). Catalysed by nitrite reductase [NAD(P)H] small subunit: nirD (ACLO_1978); nitrite reductase [NAD(P)H] large subunit: nirB (ACLO_1977). Alternatively: Ammonia + 3 NADP+ + 2 H2O <=> Nitrite + 3 NADPH + 3 H+ (R00789, EC 1.7.1.4). Catalysed by nitrite reductase [NAD(P)H] small subunit: nirD; nitrite reductase [NAD(P)H] large subunit: nirB.

Further reactions:
Nitrate => Nitrite. 2 Ferrocytochrome + Nitrate <=> 2 Ferricytochrome + Nitrite + H2O (R03071, EC 1.9.6.1). Catalysed by nitrate reductase (cytochrome): napA.
Ammonia => L-Glutamine. ATP + L-Glutamate + Ammonia <=> ADP + Orthophosphate + L-Glutamine (R00253, EC 6.3.1.2). Catalysed by glutamine synthetase: glnA (ACLO_2299).
L-Glutamate <=> Ammonia. L-Glutamate + NAD+ + H2O <=> 2-Oxoglutarate + Ammonia + NADH + H+ (R00243, EC 1.4.1.2). Catalysed by glutamate dehydrogenase: gdh2 (ACLO_1793).
L-Glutamate <=> Ammonia. L-Glutamate + NADP+ + H2O <=> 2-Oxoglutarate + Ammonia + NADPH + H+ (R00248, EC 1.4.1.13, 1.4.1.4). Catalysed by glutamate dehydrogenase (NADP+): gdhA (ACLO_0402); glutamate synthase (NADPH) large chain: gltB (ACLO_2099); glutamate synthase (NADPH) small chain: gltD (ACLO_2098), ACLO_0021.
L-Glutamine => L-Glutamate. 2 L-Glutamate + NADP+ <=> L-Glutamine + 2-Oxoglutarate + NADPH + H+ (R00114, EC 1.4.1.13). Catalysed by glutamate synthase (NADPH) large chain: gltB; glutamate synthase (NADPH) small chain: gltD, ACLO_0021.
CO2 => HCO3-. HCO3- + H+ <=> CO2 + H2O (R10092, EC 4.2.1.1). Catalysed by carbonic anhydrase: canB (ACLO_0376).
Hydroxylamine => Ammonia. Ammonia + NAD+ + H2O <=> Hydroxylamine + NADH + H+ (R00143, EC 1.7.99.1). Catalysed by hydroxylamine reductase: ACLO_0019.
2-Nitropropane => Nitrite. Ethylnitronate + Oxygen + Reduced FMN <=> Acetaldehyde + Nitrite + FMN + H2O (R00025, EC 1.13.12.16). Catalysed by nitronate monooxygenase: npd (ACLO_0791).

Other genes on the map:
ACLO_1975: nitrate ABC transporter, substrate-binding protein [K15576]
ACLO_1974: nitrate ABC transporter, permease protein [K15577]
ACLO_1973: nitrate ABC transporter, ATP-binding protein [K15578; EC 7.3.2.4]

Modules complete in this genome:
Assimilatory nitrate reduction, nitrate => ammonia (M00531)
